Pathway: Carbapenem biosynthesis - Mycolicibacterium vaccae
KEGG pathway mvq00332
Organism: Mycolicibacterium vaccae (Prokaryotes > Bacteria > Actinomycetota > Mycolicibacterium)
The steps and any description are KEGG's general ones. This genome's genes are matched to them by orthology.
Class: Metabolism > Biosynthesis of other secondary metabolites

Carbapenems are broad-spectrum beta-lactam antibiotics, which are often considered as the antibiotics of last resort. A naturally occurring carbapenem, thienamycin, was first discovered in Streptomyces cattleya. This diagram shows how a simple carbapenem, carbapenem-3-carboxylate, is synthesized from malonyl-CoA and pyrroline-5-carboxylate. For structurally complex carbapenems, such as thienamycin, olivanic acid, epi-thienamycin and carbapenems of the OA-6129 group, uncertainty remains about the mechanism and timing for the inversion of the C-5 carbapenam bridgehead, the desaturation of the C-2/C-3 bond and the attachment of the C-2 and C-6 side chains.

Reactions:
* L-Glutamate => L-Glutamyl 5-phosphate. ATP + L-Glutamate <=> ADP + L-Glutamyl 5-phosphate (R00239, EC 2.7.2.11). Catalysed by glutamate 5-kinase: MYVA_3772.
* L-Glutamyl 5-phosphate => L-Glutamate 5-semialdehyde. L-Glutamate 5-semialdehyde + Orthophosphate + NADP+ <=> L-Glutamyl 5-phosphate + NADPH + H+ (R03313, EC 1.2.1.41). Catalysed by glutamate-5-semialdehyde dehydrogenase: proA (MYVA_3765).
